UDP-alpha-D-xylose biosynthesis in Luteipulveratus mongoliensis

Class: Nucleotide-sugar biosynthesis. Proteins placed by automatic annotation (unreviewed entries).

Other members. Genes: VV02_14435 (A0A0K1JJB0)
